Regulon: Gorai.001G016800 targets (part 2 of 2)
Species: Gossypium raimondii
Database: PlantRegMap
Method: promoter scan with the factor's binding motif, no further support

Genes with the motif in their promoter, continued:
Gorai.005G175100 Gorai.011G261600 Gorai.006G119400 Gorai.009G115700 Gorai.010G213800 Gorai.001G061600 Gorai.007G073500 Gorai.002G141200 Gorai.007G027000 Gorai.002G256500 Gorai.008G138000 Gorai.006G213600 Gorai.009G037000 Gorai.005G207900 Gorai.012G119400 Gorai.001G046100 Gorai.003G009300 Gorai.002G244700 Gorai.013G089900 Gorai.005G065500 Gorai.006G259600 Gorai.007G155100 Gorai.011G115300 Gorai.008G189800 Gorai.001G166500
Gorai.008G282400 Gorai.009G203200 Gorai.012G122500 Gorai.001G066300 Gorai.003G005300 Gorai.001G143300 Gorai.001G210900 Gorai.005G039500 Gorai.007G331000 Gorai.008G196100 Gorai.005G006100 Gorai.002G105300 Gorai.004G242700 Gorai.007G019300 Gorai.012G020500 Gorai.008G176500 Gorai.003G170500 Gorai.009G249700 Gorai.004G227600 Gorai.009G058200 Gorai.008G059100 Gorai.009G454600 Gorai.002G152000 Gorai.004G159100 Gorai.009G239700
Gorai.011G054200 Gorai.003G172500 Gorai.001G037700 Gorai.011G134100 Gorai.005G010800 Gorai.003G171800 Gorai.004G041900 Gorai.012G079700 Gorai.007G281900 Gorai.006G104400 Gorai.009G344700 Gorai.003G004300 Gorai.001G180900 Gorai.007G165400 Gorai.001G181000 Gorai.001G225500 Gorai.008G112600 Gorai.004G160000 Gorai.013G260800 Gorai.001G016300 Gorai.006G011600 Gorai.007G362500 Gorai.011G275100 Gorai.011G063000 Gorai.013G164700
Gorai.004G100700 Gorai.008G266700 Gorai.009G059100 Gorai.013G047100 Gorai.008G187600 Gorai.008G004800 Gorai.004G034900 Gorai.008G152100 Gorai.004G189000 Gorai.011G034600 Gorai.010G145400 Gorai.011G245200 Gorai.003G015600 Gorai.001G061400 Gorai.007G322100 Gorai.010G232300 Gorai.004G000700 Gorai.009G319000 Gorai.013G191600 Gorai.011G246800 Gorai.013G197100 Gorai.005G091200 Gorai.009G046700 Gorai.002G016900 Gorai.013G219600
Gorai.004G138900 Gorai.001G269500 Gorai.006G157900 Gorai.004G095800 Gorai.001G131600 Gorai.011G102800 Gorai.011G024500 Gorai.007G309600 Gorai.010G123000 Gorai.010G190000 Gorai.004G195100 Gorai.006G063600 Gorai.009G042400 Gorai.007G358400 Gorai.008G017500 Gorai.003G103500 Gorai.004G276100 Gorai.002G173100 Gorai.005G225300 Gorai.005G031200 Gorai.002G144100 Gorai.004G284200 Gorai.013G051100 Gorai.008G250300 Gorai.010G099100
Gorai.003G124900 Gorai.013G188600 Gorai.003G051700 Gorai.010G157500 Gorai.002G204400 Gorai.006G156300 Gorai.005G181500 Gorai.011G124200 Gorai.008G190900 Gorai.005G025500 Gorai.001G188700 Gorai.004G055000 Gorai.001G141300 Gorai.013G006900 Gorai.008G265200 Gorai.007G321800 Gorai.001G164600 Gorai.009G179700 Gorai.009G210200 Gorai.004G066400 Gorai.001G219500 Gorai.006G261700 Gorai.008G103000 Gorai.006G192000 Gorai.007G052200
Gorai.005G074200 Gorai.001G155400 Gorai.007G312800 Gorai.008G260200 Gorai.013G139300 Gorai.011G089500 Gorai.007G068600 Gorai.009G160300 Gorai.003G173000 Gorai.008G232100 Gorai.011G184100 Gorai.002G183600 Gorai.012G006900 Gorai.004G046200 Gorai.001G134300 Gorai.006G186800 Gorai.005G111900 Gorai.009G311300 Gorai.002G203200 Gorai.011G064800 Gorai.004G246900 Gorai.011G077200 Gorai.011G073700 Gorai.007G233900 Gorai.004G234700
Gorai.006G068900 Gorai.004G135000 Gorai.008G030200 Gorai.011G025200 Gorai.004G142000 Gorai.003G131400 Gorai.009G385000 Gorai.013G210800 Gorai.005G227800 Gorai.012G004400 Gorai.002G223700 Gorai.013G116900 Gorai.010G019400 Gorai.008G014000 Gorai.009G092400 Gorai.010G037800 Gorai.010G162000 Gorai.008G108900 Gorai.009G194600 Gorai.013G243600 Gorai.004G094900 Gorai.008G110400 Gorai.007G359200 Gorai.011G179100 Gorai.006G225100
Gorai.009G438100 Gorai.004G095600 Gorai.004G280200 Gorai.007G233400 Gorai.008G123200 Gorai.010G048600 Gorai.002G129600 Gorai.013G044300 Gorai.008G029000 Gorai.007G034800 Gorai.009G001600 Gorai.004G140400 Gorai.008G124200 Gorai.004G017800 Gorai.009G326100 Gorai.011G141300 Gorai.001G231000 Gorai.011G222600 Gorai.010G250700 Gorai.004G021800 Gorai.006G230300 Gorai.005G006000 Gorai.008G195300 Gorai.003G024600 Gorai.010G092000
Gorai.010G169800 Gorai.013G135600 Gorai.010G142200 Gorai.009G159700 Gorai.011G065500 Gorai.005G185000 Gorai.012G043800 Gorai.006G157700 Gorai.001G165800 Gorai.007G089400 Gorai.004G251700 Gorai.008G133700 Gorai.006G155600 Gorai.012G018400 Gorai.009G306500 Gorai.007G192400 Gorai.004G204000 Gorai.009G125600 Gorai.009G029100 Gorai.001G182400 Gorai.013G206000 Gorai.013G077800 Gorai.011G257500 Gorai.005G052700 Gorai.004G007900
Gorai.008G118200 Gorai.009G021800 Gorai.002G268800 Gorai.005G245100 Gorai.013G135500 Gorai.007G240600 Gorai.008G136400 Gorai.005G045100 Gorai.010G213700 Gorai.010G151100 Gorai.002G080600 Gorai.009G203800 Gorai.011G070100 Gorai.004G165800 Gorai.009G344500 Gorai.008G291800 Gorai.007G201100 Gorai.001G073100 Gorai.006G120500 Gorai.001G199000 Gorai.004G058800 Gorai.013G182100 Gorai.013G020700 Gorai.011G153300 Gorai.003G057100
Gorai.006G120300 Gorai.003G034100 Gorai.006G176100 Gorai.008G122800 Gorai.001G034500 Gorai.010G003500 Gorai.008G246800 Gorai.007G376000 Gorai.006G005800 Gorai.011G141600 Gorai.010G016100 Gorai.005G129600 Gorai.011G216000 Gorai.002G204100 Gorai.009G107200 Gorai.002G187100 Gorai.010G008100 Gorai.009G294800 Gorai.005G243900 Gorai.009G398100 Gorai.005G096600 Gorai.013G223500 Gorai.001G074200 Gorai.001G197100 Gorai.009G174500
Gorai.005G083700 Gorai.002G076200 Gorai.004G138600 Gorai.009G205400 Gorai.011G015700 Gorai.011G269300 Gorai.008G191400 Gorai.002G015100 Gorai.008G285700 Gorai.013G248300 Gorai.002G149100 Gorai.006G003300 Gorai.011G040300 Gorai.004G041300 Gorai.001G101600 Gorai.011G068400 Gorai.001G145000 Gorai.011G225000 Gorai.002G025900 Gorai.007G050600 Gorai.009G408400 Gorai.004G076100 Gorai.005G047700 Gorai.001G153700 Gorai.005G077300
Gorai.002G130300 Gorai.011G042200 Gorai.005G193800 Gorai.004G232000 Gorai.008G026400 Gorai.009G080000 Gorai.010G201000 Gorai.001G142000 Gorai.005G159300 Gorai.007G015000 Gorai.003G172300 Gorai.011G187200 Gorai.001G033200 Gorai.009G039700 Gorai.009G017300 Gorai.011G276000 Gorai.002G016300 Gorai.004G210000 Gorai.012G105300 Gorai.009G041100 Gorai.009G407200 Gorai.004G186800 Gorai.002G188100 Gorai.013G010700 Gorai.004G163000
Gorai.001G161800 Gorai.013G114900 Gorai.007G023200 Gorai.013G264900 Gorai.003G158700 Gorai.009G091200 Gorai.005G177900 Gorai.003G155500 Gorai.004G279700 Gorai.004G042100 Gorai.005G216600 Gorai.005G070600 Gorai.012G158500 Gorai.012G025400 Gorai.010G163400 Gorai.009G266200 Gorai.001G119100 Gorai.008G079800 Gorai.009G243400 Gorai.010G249600 Gorai.003G014600 Gorai.011G100100 Gorai.008G089800 Gorai.003G161700 Gorai.011G205800
Gorai.007G373100 Gorai.008G057800 Gorai.011G164200 Gorai.008G283200 Gorai.008G131200 Gorai.N007000 Gorai.009G056900 Gorai.003G131500 Gorai.010G076100 Gorai.003G002100 Gorai.001G101400 Gorai.001G166300 Gorai.003G154600 Gorai.003G063400 Gorai.010G013900 Gorai.009G189500 Gorai.013G022100 Gorai.006G001700 Gorai.009G022900 Gorai.010G023800 Gorai.011G060400 Gorai.N024800 Gorai.007G119300 Gorai.010G184200 Gorai.009G406200
Gorai.013G140700 Gorai.003G122900 Gorai.008G207800 Gorai.001G093700 Gorai.012G005400 Gorai.003G089500 Gorai.005G209000 Gorai.011G113700 Gorai.012G170700 Gorai.004G046300 Gorai.008G286700 Gorai.005G061000 Gorai.003G027900 Gorai.007G083600 Gorai.009G016900 Gorai.010G234000 Gorai.007G068500 Gorai.004G048200 Gorai.011G013400 Gorai.001G252700 Gorai.006G198200 Gorai.002G181000 Gorai.010G084000 Gorai.005G153600 Gorai.009G270500
Gorai.013G170700 Gorai.010G090100 Gorai.002G018400 Gorai.003G133300 Gorai.005G037000 Gorai.011G036800 Gorai.009G136700 Gorai.005G182300 Gorai.011G019800 Gorai.007G033300 Gorai.005G068400 Gorai.005G065800 Gorai.002G249000 Gorai.009G444900 Gorai.004G196200 Gorai.004G067900 Gorai.006G201000 Gorai.003G182500 Gorai.007G177400 Gorai.004G183200 Gorai.009G393900 Gorai.005G268400 Gorai.007G078000 Gorai.008G192500 Gorai.005G042600
Gorai.010G218600 Gorai.007G271500 Gorai.013G159600 Gorai.007G213600 Gorai.004G077600 Gorai.005G159200 Gorai.012G143900 Gorai.011G162500 Gorai.011G007900 Gorai.001G143900 Gorai.012G109800 Gorai.009G305400 Gorai.010G155300 Gorai.013G029300 Gorai.002G113500 Gorai.002G222000 Gorai.004G278300 Gorai.010G017100 Gorai.013G068300 Gorai.004G139400 Gorai.007G185000 Gorai.007G019400 Gorai.010G141100 Gorai.002G139900 Gorai.009G452500
Gorai.001G056700 Gorai.004G092200 Gorai.009G127200 Gorai.013G136100 Gorai.012G101900 Gorai.002G007300 Gorai.006G076700 Gorai.005G219200 Gorai.008G171400 Gorai.006G060000 Gorai.003G065400 Gorai.009G068400 Gorai.004G204400 Gorai.003G172900 Gorai.004G065300 Gorai.007G009900 Gorai.007G314300 Gorai.013G019700 Gorai.005G010700 Gorai.001G124400 Gorai.004G046400 Gorai.004G149300 Gorai.006G039700 Gorai.009G426800 Gorai.001G196100
Gorai.008G184000 Gorai.010G094800 Gorai.006G173900 Gorai.009G445900 Gorai.013G044400 Gorai.007G374800 Gorai.004G182600 Gorai.007G208500 Gorai.013G152800 Gorai.005G245600 Gorai.001G124000 Gorai.001G225800 Gorai.009G327200 Gorai.007G118800 Gorai.009G186300 Gorai.006G037800 Gorai.013G033200 Gorai.004G128500 Gorai.009G220200 Gorai.005G062800 Gorai.010G178900 Gorai.009G276400 Gorai.011G053900 Gorai.009G240000 Gorai.013G060200
Gorai.008G057900 Gorai.012G034500 Gorai.009G280100 Gorai.001G275900 Gorai.006G064300 Gorai.007G138100 Gorai.007G154000 Gorai.011G244300 Gorai.009G017100 Gorai.007G020200 Gorai.013G121100 Gorai.011G151000 Gorai.007G146100 Gorai.005G010400 Gorai.004G008600 Gorai.007G107400 Gorai.011G272400 Gorai.001G242800 Gorai.012G060800 Gorai.N009200 Gorai.004G191600 Gorai.010G174400 Gorai.011G029600 Gorai.007G370300 Gorai.008G006500
Gorai.005G072900 Gorai.004G084900 Gorai.004G248200 Gorai.002G040300 Gorai.010G165500 Gorai.010G219500 Gorai.012G082400 Gorai.007G191200 Gorai.013G135400 Gorai.009G155400 Gorai.001G067000 Gorai.013G216300 Gorai.011G279300 Gorai.007G364200 Gorai.004G070100 Gorai.009G439900 Gorai.009G152800 Gorai.009G158100 Gorai.001G137600 Gorai.013G219700 Gorai.013G230200 Gorai.001G172900 Gorai.004G231500 Gorai.004G193200 Gorai.009G046800
Gorai.009G139600 Gorai.001G264100 Gorai.007G152500 Gorai.001G078400 Gorai.003G167700 Gorai.011G242200 Gorai.001G008200 Gorai.005G099100 Gorai.008G160200 Gorai.011G101600 Gorai.009G173300 Gorai.009G243100 Gorai.001G276600 Gorai.009G353700 Gorai.007G241400 Gorai.011G057000 Gorai.003G168300 Gorai.007G164200 Gorai.004G056300 Gorai.008G133100 Gorai.011G119000 Gorai.006G041700 Gorai.012G133000 Gorai.010G252400 Gorai.008G267600
Gorai.001G051900 Gorai.006G002300 Gorai.010G090600 Gorai.004G209800 Gorai.005G084000 Gorai.001G238500 Gorai.006G265100 Gorai.009G096300 Gorai.011G039600 Gorai.001G270800 Gorai.011G050100 Gorai.010G179000 Gorai.001G276700 Gorai.003G041300 Gorai.007G374200 Gorai.009G067200 Gorai.007G101300 Gorai.013G202900 Gorai.005G243300 Gorai.012G036700 Gorai.007G266500 Gorai.011G257000 Gorai.009G132800 Gorai.002G256700 Gorai.011G025300
Gorai.002G204800 Gorai.008G137300 Gorai.009G218200 Gorai.011G025100 Gorai.007G156500 Gorai.003G064800 Gorai.001G129200 Gorai.007G195200 Gorai.011G047000 Gorai.005G046400 Gorai.005G058400 Gorai.004G288100 Gorai.001G171000 Gorai.002G257700 Gorai.010G123200 Gorai.007G356500 Gorai.002G195000 Gorai.004G041700 Gorai.004G047700 Gorai.009G226500 Gorai.007G175400 Gorai.002G154500 Gorai.006G010700 Gorai.013G248700 Gorai.008G120800
Gorai.012G113500 Gorai.009G104600 Gorai.007G154600 Gorai.009G278800 Gorai.003G012300 Gorai.007G256800 Gorai.001G095900 Gorai.002G267200 Gorai.001G018600 Gorai.007G290600 Gorai.007G340500 Gorai.008G283100 Gorai.009G042800 Gorai.010G161500 Gorai.013G135300 Gorai.003G150100 Gorai.004G145900 Gorai.003G106900 Gorai.001G122300 Gorai.008G024800 Gorai.007G225400 Gorai.010G063200 Gorai.009G379200 Gorai.009G143800 Gorai.010G125800
Gorai.012G010400 Gorai.001G157600 Gorai.003G045400 Gorai.013G189600 Gorai.004G090700 Gorai.008G144900 Gorai.002G139000 Gorai.004G035600 Gorai.011G179200 Gorai.008G236800 Gorai.007G322200 Gorai.005G012700 Gorai.010G146200 Gorai.004G227200 Gorai.007G308300 Gorai.008G022500 Gorai.001G163800 Gorai.004G136800 Gorai.008G057700 Gorai.006G095600 Gorai.001G140500 Gorai.007G055800 Gorai.009G050600 Gorai.001G191800 Gorai.001G130100
Gorai.001G233300 Gorai.004G056600 Gorai.007G116800 Gorai.002G176700 Gorai.013G138900 Gorai.011G120700 Gorai.009G338500 Gorai.001G171300 Gorai.008G191500 Gorai.006G000700 Gorai.007G238700 Gorai.011G007500 Gorai.002G069500 Gorai.005G237600 Gorai.012G185100 Gorai.001G143000 Gorai.013G007500 Gorai.006G203300 Gorai.007G039200 Gorai.012G074700 Gorai.004G009900 Gorai.012G059300 Gorai.010G245300 Gorai.002G023800 Gorai.007G373400
Gorai.009G215900 Gorai.008G111300 Gorai.008G091100 Gorai.001G162500 Gorai.001G242700 Gorai.009G216200 Gorai.010G172800 Gorai.005G034500 Gorai.010G077000 Gorai.010G239300 Gorai.008G090800 Gorai.006G191600 Gorai.013G235800 Gorai.004G075000 Gorai.006G241900 Gorai.006G267200 Gorai.007G323200 Gorai.007G190300 Gorai.005G021700 Gorai.005G014000 Gorai.008G161300 Gorai.012G161300 Gorai.007G264300 Gorai.013G107500 Gorai.004G203100
Gorai.009G209600 Gorai.002G239600 Gorai.006G100500 Gorai.008G048300 Gorai.013G122600 Gorai.005G111800 Gorai.007G310200 Gorai.003G130900 Gorai.007G321700 Gorai.001G216100 Gorai.011G041000 Gorai.004G154200 Gorai.004G137300 Gorai.009G039400 Gorai.002G015500 Gorai.004G117700 Gorai.007G040200 Gorai.005G235100 Gorai.001G166800 Gorai.004G097300 Gorai.008G141400 Gorai.009G424300 Gorai.004G057000 Gorai.004G192400 Gorai.004G226900
Gorai.001G104800 Gorai.009G003500 Gorai.008G241100 Gorai.006G088000 Gorai.004G183100 Gorai.007G226300 Gorai.002G088300 Gorai.002G115200 Gorai.006G183100 Gorai.008G261200 Gorai.009G023700 Gorai.001G253400 Gorai.004G273500 Gorai.001G233100 Gorai.006G122800 Gorai.010G177900 Gorai.007G103400 Gorai.010G186400 Gorai.002G090200 Gorai.009G182000 Gorai.009G207900 Gorai.009G367200 Gorai.N026800 Gorai.010G112600 Gorai.009G271300
Gorai.011G283300 Gorai.012G072200 Gorai.007G049000 Gorai.011G039400 Gorai.002G014600 Gorai.002G100700 Gorai.009G401200 Gorai.001G002300 Gorai.002G093100 Gorai.010G162300 Gorai.010G176500 Gorai.009G386400 Gorai.007G187800 Gorai.002G062900 Gorai.005G191800 Gorai.004G234800 Gorai.009G222700 Gorai.009G347400 Gorai.002G146500 Gorai.006G107900 Gorai.009G298000 Gorai.001G183800 Gorai.008G050300 Gorai.009G123700 Gorai.003G187000
Gorai.008G021900 Gorai.003G100600 Gorai.010G203200 Gorai.005G046100 Gorai.009G378700 Gorai.013G159100 Gorai.002G203800 Gorai.012G164400 Gorai.001G080700 Gorai.006G224800 Gorai.009G260400 Gorai.007G286800 Gorai.008G233900 Gorai.003G061700 Gorai.011G291900 Gorai.006G116300 Gorai.004G182300 Gorai.006G241500 Gorai.010G215300 Gorai.005G064300 Gorai.002G202400 Gorai.008G096300 Gorai.005G203400 Gorai.006G021500 Gorai.002G139600
Gorai.012G085800 Gorai.012G020100 Gorai.010G174600 Gorai.008G292900 Gorai.001G256300 Gorai.012G169400 Gorai.005G156400 Gorai.010G235000 Gorai.009G312700 Gorai.012G046400 Gorai.004G197800 Gorai.002G014300 Gorai.003G051000 Gorai.004G040400 Gorai.009G153300 Gorai.010G214500 Gorai.003G182200 Gorai.009G245100 Gorai.006G120700 Gorai.007G309800 Gorai.004G285500 Gorai.010G012400 Gorai.013G123200 Gorai.006G152800 Gorai.013G083500
Gorai.006G032600 Gorai.009G190300 Gorai.005G158200 Gorai.007G216400 Gorai.008G048400 Gorai.011G058900 Gorai.011G176300 Gorai.009G384300 Gorai.007G250600 Gorai.005G191600 Gorai.011G263500 Gorai.009G004700 Gorai.011G269700 Gorai.002G236200 Gorai.006G226500 Gorai.007G118000 Gorai.006G097300 Gorai.013G092800 Gorai.007G300000 Gorai.004G036900 Gorai.006G209300 Gorai.009G270800 Gorai.004G155000 Gorai.010G137200 Gorai.011G232200
Gorai.004G188200 Gorai.004G087700 Gorai.003G026700 Gorai.009G190700 Gorai.008G156900 Gorai.009G128600 Gorai.007G363400 Gorai.007G347700 Gorai.013G194300 Gorai.006G273600 Gorai.004G179600 Gorai.006G126200 Gorai.008G086600 Gorai.001G007900 Gorai.007G258000 Gorai.006G129000 Gorai.001G166600 Gorai.008G149300 Gorai.004G024600 Gorai.005G053500 Gorai.008G007000 Gorai.009G105500 Gorai.011G107800 Gorai.001G237700 Gorai.011G121600
Gorai.004G131700 Gorai.007G175900 Gorai.001G045600 Gorai.001G077200 Gorai.008G271400 Gorai.010G038600 Gorai.003G128800 Gorai.002G034900 Gorai.011G201200 Gorai.011G136800 Gorai.001G138600 Gorai.004G250800 Gorai.004G263600 Gorai.007G371100
